Organism: Zoysia japonica ssp. nagirizaki
Source: MapMan bin assignment (PLAZA 5.0)

Genes assigned to this bin (1):
- Zjn_sc00030.1.g03440.1.sm.mkhc

MapMan bin: DNA damage response > nucleotide excision repair (NER) > transcription-coupled nucleotide excision repair (TC-NER) > deubiquitinase (UBP12-13)
Identifier: 14.6.2.3
Parent bin: DNA damage response > nucleotide excision repair (NER) > transcription-coupled nucleotide excision repair (TC-NER)
